# Galactose metabolism - Algibacter luteus
KEGG pathway alut00052
Organism: Algibacter luteus (Prokaryotes > Bacteria > Bacteroidota > Algibacter)
The steps and any description are KEGG's general ones. This genome's genes are matched to them by orthology.
Only part of this genome's gene assignments is listed here.
Class: Metabolism > Carbohydrate metabolism

Galactose degradation, Leloir pathway, galactose => alpha-D-glucose-1P (module M00632, partly present):
(1) D-Galactose <=> alpha-D-Galactose (R10619, EC 5.1.3.3). Catalysed by aldose 1-epimerase: O5O44_08555.
(2) alpha-D-Galactose => alpha-D-Galactose 1-phosphate. Reaction R01092.
(3) alpha-D-Galactose 1-phosphate + UDP-glucose <=> UDP-alpha-D-galactose + D-Glucose 1-phosphate. Reaction R00955.
(4) UDP-alpha-D-galactose <=> UDP-glucose. UDP-glucose <=> UDP-alpha-D-galactose (R00291, EC 5.1.3.2). Catalysed by UDP-glucose 4-epimerase: galE (O5O44_16010).

Further reactions:
D-Galactonate => 2-Dehydro-3-deoxy-D-galactonate. D-Galactonate <=> 2-Dehydro-3-deoxy-D-galactonate + H2O (R03033, EC 4.2.1.6). Catalysed by galactonate dehydratase: dgoD (O5O44_08570).
D-Tagatose 6-phosphate <=> D-Tagatose 1,6-bisphosphate. D-Tagatose 6-phosphate + ATP <=> D-Tagatose 1,6-bisphosphate + ADP (R03236, EC 2.7.1.11). Catalysed by 6-phosphofructokinase 1: pfkA (O5O44_08675), O5O44_14635; ATP-dependent phosphofructokinase / diphosphate-dependent phosphofructokinase: O5O44_14055.
D-Tagatose 6-phosphate <=> D-Tagatose 1,6-bisphosphate. CTP + D-Tagatose 6-phosphate <=> CDP + D-Tagatose 1,6-bisphosphate (R03237, EC 2.7.1.11). Catalysed by 6-phosphofructokinase 1: pfkA, O5O44_14635.
D-Tagatose 6-phosphate <=> D-Tagatose 1,6-bisphosphate. UTP + D-Tagatose 6-phosphate <=> UDP + D-Tagatose 1,6-bisphosphate (R03238, EC 2.7.1.11). Catalysed by 6-phosphofructokinase 1: pfkA, O5O44_14635.
D-Tagatose 6-phosphate <=> D-Tagatose 1,6-bisphosphate. ITP + D-Tagatose 6-phosphate <=> IDP + D-Tagatose 1,6-bisphosphate (R03239, EC 2.7.1.11). Catalysed by 6-phosphofructokinase 1: pfkA, O5O44_14635.
D-Galactose <=> D-Tagatose (R13545, EC 5.3.1.4). Catalysed by L-arabinose isomerase: O5O44_04925.
Lactose => alpha-D-Glucose + D-Galactose. Lactose + H2O <=> alpha-D-Glucose + D-Galactose (R01678, EC 3.2.1.23). Catalysed by beta-galactosidase: O5O44_04785, O5O44_05100.
Galactan => D-Galactose. Galactan + H2O <=> D-Galactose + Galactan (R01105, EC 3.2.1.23). Catalysed by beta-galactosidase: O5O44_04785, O5O44_05100.
Sucrose => D-Glucose + D-Fructose. Sucrose + H2O <=> D-Fructose + D-Glucose (R00801, EC 3.2.1.10, 3.2.1.20). Catalysed by oligo-1,6-glucosidase: O5O44_07390; alpha-glucosidase: O5O44_01270.
D-Glucose 1-phosphate <=> alpha-D-Glucose 6-phosphate (R00959, EC 5.4.2.2). Catalysed by phosphoglucomutase: O5O44_05705, O5O44_10805.
